UDP-α-D-galacturonate biosynthesis I (from UDP-D-glucuronate)

Organism: Solanum melongena
Source: EggplantCyc enzyme list, placed on PMN pathways by enzyme name (computationally predicted pathway/genome database)

Identifier: PWY-4861
Synonyms: UDP-galacturonic acid biosynthesis; UDP-GalA biosynthesis; UDP-D-galacturonate biosynthesis I (from UDP-D-glucuronate)
Pathway class: UDP-sugar Biosynthesis
Part of: UDP-sugars interconversion
Evidence in the reference record: computational

Summary (from the reference record of this pathway):
General Information: Galacturonate (GalA) is a major sugar residue of plant polysaccharides and a minor component of some plant arabinogalactan proteins [PMID 8727785]. GalA is also found in various cell-surface polysaccharides of different Gram-negative and Gram-positive bacteria (for review, see [PMID 15563616]). The incorporation of GalA into those polysaccharides is performed by transfer of the GalA residue from its activated nucleotide-sugar form: UDP-α-D-galacturonate (UDP-GalA). This nucleotide sugar is formed through the conversion of UDP-α-D-glucuronate (UDP-GlcA) to UDP-GalA by a nucleotide-sugar 4-epimerase. For some plants, the UDP-α-D-glucuronate biosynthesis (from myo-inositol) leading to the formation of UDP-GlcA from myo-inositol was shown to be a major source of UDP-GalA. However, myo-inositol is not always a quantitatively important source of carbon for cell wall uronide and pentose units.

Reactions in order:
1. UDP-α-D-glucuronate => UDP-α-D-galacturonate (EC 5.1.3.6; UDP-GLUCURONATE-4-EPIMERASE-RXN)
   enzyme: UDP-glucuronate 4-epimerase, encoded by SME2.5_01906.1_G00007.1, SME2.5_02195.1_G00010.1, SME2.5_21606.1_G00001.1, SME2.5_24967.1_G00001.1, SME2.5_00468.1_G00007.1, SME2.5_00484.1_G00014.1, SME2.5_00583.1_G00002.1, SME2.5_00625.1_G00004.1, SME2.5_01374.1_G00007.1

Genes (9): SME2.5_01906.1_G00007.1, SME2.5_02195.1_G00010.1, SME2.5_21606.1_G00001.1, SME2.5_24967.1_G00001.1, SME2.5_00468.1_G00007.1, SME2.5_00484.1_G00014.1, SME2.5_00583.1_G00002.1, SME2.5_00625.1_G00004.1, SME2.5_01374.1_G00007.1
